Protoheme biosynthesis in Streptomyces olivochromogenes

Class: Porphyrin-containing compound metabolism. Proteins placed by automatic annotation (unreviewed entries).

Member: coproporphyrinogen III oxidase (coproporphyrin-forming) (EC 1.3.3.15). Genes: hemY (SO3561_05323, A0A250VHX3)
  coproporphyrinogen III + 3 O2 = coproporphyrin III + 3 H2O2 [RHEA:43436]
Member: coproporphyrin ferrochelatase (EC 4.99.1.9). Genes: hemH (SO3561_05218, A0A250VHK5)
  Fe-coproporphyrin III + 2 H(+) = coproporphyrin III + Fe(2+) [RHEA:49572]
